Pathway: Mismatch repair - Pseudodesulfovibrio mercurii
KEGG pathway ddn03430
Organism: Pseudodesulfovibrio mercurii (Prokaryotes > Bacteria > Thermodesulfobacteriota > Pseudodesulfovibrio)
Derived from the reference map by orthology, which does not show that the pathway is active here.
Only part of this genome's gene assignments is listed here.
Class: Genetic Information Processing > Replication and repair

[Genes]
- DND132_0282: DNA ligase, NAD-dependent [K01972; EC 6.5.1.2]
- DND132_2765: DNA polymerase III, alpha subunit [K02337; EC 2.7.7.7]
- DND132_2283: DNA polymerase III, beta subunit [K02338; EC 2.7.7.7]
- DND132_1688: DNA polymerase III delta [K02340; EC 2.7.7.7]
- DND132_1070: DNA polymerase III, delta prime subunit, putative [K02341; EC 2.7.7.7]
- DND132_2044: Exonuclease RNase T and DNA polymerase III [K02342; EC 2.7.7.7]
- DND132_0579: DNA polymerase III, subunits gamma and tau [K02343; EC 2.7.7.7]
- DND132_0137: single-strand binding protein [K03111]
- DND132_0466: DNA mismatch repair protein MutS [K03555]
- DND132_1747: DNA mismatch repair protein MutL [K03572]
- DND132_3005: exodeoxyribonuclease VII, large subunit [K03601; EC 3.1.11.6]
- DND132_3008: Exonuclease VII small subunit [K03602; EC 3.1.11.6]
- DND132_0330: UvrD/REP helicase [K03657; EC 5.6.2.4]
- DND132_0508: Smr protein\/MutS2 [K07456]
- DND132_3355: single-stranded-DNA-specific exonuclease RecJ [K07462; EC 3.1.-.-]
